Regulon: Pavir.6KG395100 targets
Species: Panicum virgatum
Database: PlantRegMap
Method: promoter motif matches that lie in conserved elements or pass the FunTFBS conservation filter

Targets with a functional binding site (FunTFBS) (263):
Pavir.8NG103800, Pavir.2KG228400, Pavir.7KG206400, Pavir.1KG408600, Pavir.5NG620300, Pavir.6KG336000, Pavir.9KG443400, Pavir.3KG490300, Pavir.8NG042900, Pavir.5KG354000, Pavir.2NG100200, Pavir.5NG006500, Pavir.2NG151100, Pavir.3NG170800, Pavir.5KG730700, Pavir.1KG416500, Pavir.3KG067700, Pavir.4NG046400, Pavir.4NG268500, Pavir.3NG030000, Pavir.1NG309000, Pavir.6NG271900, Pavir.1KG511400, Pavir.6KG210400, Pavir.1NG551300,
Pavir.1NG093600, Pavir.8KG377000, Pavir.J523300, Pavir.5NG095400, Pavir.5NG576400, Pavir.5NG636200, Pavir.9KG429300, Pavir.3NG067700, Pavir.5NG139200, Pavir.7KG333900, Pavir.3NG311400, Pavir.1KG181700, Pavir.1KG148900, Pavir.9KG203300, Pavir.2KG289600, Pavir.2KG364400, Pavir.2NG117700, Pavir.5NG095500, Pavir.7NG320400, Pavir.6KG271500, Pavir.2NG525400, Pavir.1NG355000, Pavir.3KG168200, Pavir.5KG434700, Pavir.1NG126400,
Pavir.2NG563100, Pavir.9NG279000, Pavir.3KG127800, Pavir.7KG182800, Pavir.9KG626100, Pavir.4KG158900, Pavir.J672100, Pavir.J510200, Pavir.2NG562600, Pavir.9KG512800, Pavir.4KG133400, Pavir.9NG742700, Pavir.8NG025600, Pavir.2KG203600, Pavir.5NG357900, Pavir.5NG293000, Pavir.5KG166800, Pavir.1KG348000, Pavir.2KG429400, Pavir.7NG148000, Pavir.J168100, Pavir.8NG315100, Pavir.5KG294600, Pavir.3KG078900, Pavir.9NG341000,
Pavir.3KG265800, Pavir.7KG376400, Pavir.6KG400200, Pavir.6KG333400, Pavir.9KG200500, Pavir.9KG077000, Pavir.3KG172600, Pavir.9NG850100, Pavir.1KG367700, Pavir.5NG044900, Pavir.9KG548000, Pavir.5NG049300, Pavir.5KG356800, Pavir.3KG046500, Pavir.4NG338800, Pavir.2NG526600, Pavir.2NG636700, Pavir.8NG204500, Pavir.1KG036200, Pavir.9NG618400, Pavir.7KG319200, Pavir.2KG156200, Pavir.7NG249600, Pavir.4NG034200, Pavir.6NG016900,
Pavir.3NG260100, Pavir.9KG339400, Pavir.5KG211800, Pavir.9KG141400, Pavir.1KG128300, Pavir.5KG616900, Pavir.9NG492200, Pavir.9NG756500, Pavir.3NG002000, Pavir.J300500, Pavir.2NG106700, Pavir.1KG502600, Pavir.9KG209100, Pavir.3NG041900, Pavir.5KG579300, Pavir.2NG002700, Pavir.3KG259500, Pavir.5KG737500, Pavir.4KG237900, Pavir.2NG234700, Pavir.1KG521200, Pavir.4NG319600, Pavir.7KG191400, Pavir.2KG166500, Pavir.3NG010900,
Pavir.7KG335300, Pavir.5KG660100, Pavir.5KG044700, Pavir.7KG321100, Pavir.9KG260800, Pavir.4NG098600, Pavir.5KG526600, Pavir.8NG322500, Pavir.2NG043500, Pavir.6NG267400, Pavir.3KG237000, Pavir.2KG515800, Pavir.6KG343300, Pavir.5KG416300, Pavir.5KG300300, Pavir.7NG233500, Pavir.2KG526600, Pavir.9NG708500, Pavir.7KG296800, Pavir.4NG077400, Pavir.6NG094000, Pavir.1NG415300, Pavir.9NG786100, Pavir.9NG492100, Pavir.9NG137100,
Pavir.8KG300200, Pavir.5NG131700, Pavir.8NG338600, Pavir.3NG311300, Pavir.9NG074900, Pavir.5NG065500, Pavir.4NG058100, Pavir.4KG061800, Pavir.9NG212900, Pavir.7KG206500, Pavir.9KG571300, Pavir.3KG124200, Pavir.9KG397400, Pavir.1KG346300, Pavir.1NG509800, Pavir.8NG271600, Pavir.5NG329700, Pavir.3NG105000, Pavir.3KG175000, Pavir.4KG006200, Pavir.2NG155800, Pavir.4KG061600, Pavir.4KG032600, Pavir.7NG224600, Pavir.3KG140600,
Pavir.2NG100300, Pavir.5NG133500, Pavir.5NG151500, Pavir.9KG404200, Pavir.9NG107800, Pavir.3KG081100, Pavir.5NG380900, Pavir.3KG358800, Pavir.9KG107800, Pavir.6KG374900, Pavir.6KG321000, Pavir.9NG730000, Pavir.J251700, Pavir.3NG096900, Pavir.2NG062900, Pavir.4NG136000, Pavir.3KG310300, Pavir.4NG023900, Pavir.8NG268300, Pavir.3KG313900, Pavir.5NG046400, Pavir.J406900, Pavir.9NG681400, Pavir.4KG021100, Pavir.4NG327000,
Pavir.9NG632500, Pavir.5KG551300, Pavir.5KG063800, Pavir.4KG090000, Pavir.7KG141200, Pavir.9KG399600, Pavir.9KG452500, Pavir.2NG557900, Pavir.4NG097800, Pavir.9KG622300, Pavir.1KG346400, Pavir.5KG124200, Pavir.5KG188100, Pavir.2NG085500, Pavir.7KG376700, Pavir.6NG090000, Pavir.2NG200000, Pavir.7NG264500, Pavir.2NG536400, Pavir.2NG635600, Pavir.3KG534100, Pavir.9NG247000, Pavir.2NG612600, Pavir.5KG092100, Pavir.4KG133600,
Pavir.2KG507900, Pavir.6KG059900, Pavir.4KG392900, Pavir.4KG021400, Pavir.5KG129000, Pavir.1KG505500, Pavir.4NG340500, Pavir.3KG202600, Pavir.9NG760800, Pavir.2NG569600, Pavir.1KG363100, Pavir.5NG046300, Pavir.9NG841000, Pavir.4NG098700, Pavir.3KG415900, Pavir.8NG321400, Pavir.8NG199500, Pavir.8KG133600, Pavir.1NG140700, Pavir.2KG171100, Pavir.4NG122500, Pavir.9NG601100, Pavir.9NG300400, Pavir.1KG146400, Pavir.1KG126400,
Pavir.2KG142700, Pavir.2NG061400, Pavir.9NG771100, Pavir.1KG505600, Pavir.5KG050900, Pavir.4NG334100, Pavir.8NG029700, Pavir.2KG147400, Pavir.5NG154600, Pavir.5KG211700, Pavir.4KG214400, Pavir.1KG300600, Pavir.5KG551600

Targets with a motif in a conserved element (403):
Pavir.2NG061100, Pavir.5NG371300, Pavir.5KG274400, Pavir.5NG347100, Pavir.2KG556000, Pavir.5NG441800, Pavir.7KG250800, Pavir.9KG133700, Pavir.6KG352600, Pavir.8NG128900, Pavir.9NG664800, Pavir.J266200, Pavir.2KG325400, Pavir.3KG236000, Pavir.3KG235800, Pavir.2KG166800, Pavir.7KG137900, Pavir.5KG336700, Pavir.2NG628200, Pavir.5NG047300, Pavir.8NG120300, Pavir.8NG253000, Pavir.3NG289800, Pavir.5NG584100, Pavir.7KG111000,
Pavir.5KG047200, Pavir.2KG464900, Pavir.3NG139600, Pavir.5NG049900, Pavir.4NG255400, Pavir.9KG391200, Pavir.5KG263300, Pavir.2KG530800, Pavir.1NG449300, Pavir.3NG163400, Pavir.2KG358200, Pavir.1NG038700, Pavir.5KG291500, Pavir.J528800, Pavir.2NG567900, Pavir.9KG479600, Pavir.5KG040400, Pavir.1KG483700, Pavir.2NG372000, Pavir.3NG032400, Pavir.2NG489000, Pavir.6KG108700, Pavir.J549000, Pavir.2NG195600, Pavir.2NG520500,
Pavir.9NG382500, Pavir.3NG248000, Pavir.1KG529100, Pavir.2NG003600, Pavir.7KG111100, Pavir.J624800, Pavir.8KG240900, Pavir.3NG262600, Pavir.9NG457200, Pavir.2NG215200, Pavir.J701200, Pavir.1KG032700, Pavir.9NG143600, Pavir.5KG166700, Pavir.4KG053900, Pavir.2KG380400, Pavir.3KG167700, Pavir.4NG259600, Pavir.4KG403900, Pavir.3KG489500, Pavir.J323300, Pavir.3KG006000, Pavir.7NG443700, Pavir.1KG468200, Pavir.2KG086900,
Pavir.2KG478000, Pavir.9NG851800, Pavir.1NG462200, Pavir.6NG353000, Pavir.1NG401000, Pavir.4KG190900, Pavir.9KG230900, Pavir.5KG606700, Pavir.3KG371900, Pavir.2NG117500, Pavir.J068700, Pavir.3NG029000, Pavir.3NG229000, Pavir.5KG369800, Pavir.5KG047400, Pavir.5KG261100, Pavir.6NG266600, Pavir.7KG216500, Pavir.1KG461800, Pavir.2KG524700, Pavir.6KG025600, Pavir.4KG407600, Pavir.8KG062400, Pavir.2KG454600, Pavir.7KG163600,
Pavir.9NG134200, Pavir.2NG473900, Pavir.2NG149700, Pavir.3KG148700, Pavir.4KG191000, Pavir.9NG074700, Pavir.4KG179400, Pavir.2KG071300, Pavir.2KG096900, Pavir.9KG159900, Pavir.8KG281200, Pavir.6NG341800, Pavir.J574600, Pavir.7KG376200, Pavir.6KG143400, Pavir.6KG063600, Pavir.1KG360400, Pavir.J755700, Pavir.5NG031000, Pavir.J296000, Pavir.6NG160000, Pavir.1NG482300, Pavir.1NG516600, Pavir.3KG111700, Pavir.3KG172000,
Pavir.9NG152000, Pavir.1KG441300, Pavir.6KG284800, Pavir.J539000, Pavir.2NG242800, Pavir.6NG064900, Pavir.7NG286000, Pavir.1NG173700, Pavir.9NG400000, Pavir.9NG818300, Pavir.7NG344800, Pavir.5KG126500, Pavir.8KG257700, Pavir.9KG546500, Pavir.5NG090100, Pavir.1KG427900, Pavir.4KG309700, Pavir.5KG576800, Pavir.9KG396500, Pavir.5NG533300, Pavir.1NG039900, Pavir.1NG396100, Pavir.5KG533400, Pavir.6KG352700, Pavir.3KG397400,
Pavir.2KG303400, Pavir.1KG458100, Pavir.5NG599000, Pavir.6NG166300, Pavir.7NG441200, Pavir.6KG341900, Pavir.7KG415900, Pavir.1NG326900, Pavir.6NG072200, Pavir.5KG329900, Pavir.9KG257700, Pavir.3KG477200, Pavir.J466100, Pavir.J548900, Pavir.7KG251000, Pavir.9NG694100, Pavir.2KG000800, Pavir.9KG263900, Pavir.5KG099600, Pavir.2NG503500, Pavir.2NG030600, Pavir.9KG578900, Pavir.1NG433900, Pavir.5NG432300, Pavir.5NG566000,
Pavir.4KG196000, Pavir.J478300, Pavir.1NG014600, Pavir.4NG187100, Pavir.9NG047000, Pavir.1NG108900, Pavir.5NG586400, Pavir.3KG258400, Pavir.7KG143700, Pavir.3KG330700, Pavir.5NG331000, Pavir.1KG052200, Pavir.6NG025800, Pavir.2KG519800, Pavir.3NG211700, Pavir.2NG325900, Pavir.5NG452600, Pavir.9NG447400, Pavir.9NG455800, Pavir.3KG322300, Pavir.9NG642000, Pavir.2KG470700, Pavir.6KG025800, Pavir.2KG168600, Pavir.3KG380000,
Pavir.9NG202500, Pavir.4KG231800, Pavir.2NG089400, Pavir.4KG144600, Pavir.9NG253200, Pavir.J310600, Pavir.3NG264800, Pavir.7NG438100, Pavir.6NG179000, Pavir.1NG560000, Pavir.4NG003900, Pavir.2KG162600, Pavir.8KG345100, Pavir.6NG117500, Pavir.2KG454500, Pavir.2NG199400, Pavir.2KG061400, Pavir.2NG213300, Pavir.2KG419700, Pavir.4NG015700, Pavir.6KG257800, Pavir.5KG274500, Pavir.3NG021100, Pavir.7NG016300, Pavir.9KG170500,
Pavir.7KG191200, Pavir.5KG694000, Pavir.5KG703000, Pavir.2KG380800, Pavir.5NG047100, Pavir.4KG309600, Pavir.3KG505200, Pavir.1NG513700, Pavir.4NG043800, Pavir.9KG096000, Pavir.7KG211100, Pavir.8KG067000, Pavir.5KG089500, Pavir.9NG091100, Pavir.3KG253900, Pavir.7KG334900, Pavir.7KG262500, Pavir.2NG503700, Pavir.6KG157200, Pavir.8KG379700, Pavir.6KG064200, Pavir.2NG600900, Pavir.6NG096200, Pavir.2KG085000, Pavir.1NG259300,
Pavir.2NG063700, Pavir.2NG486600, Pavir.4KG389100, Pavir.6KG368100, Pavir.9KG644700, Pavir.2KG267900, Pavir.7NG409300, Pavir.6KG271100, Pavir.2KG376400, Pavir.7KG372800, Pavir.9NG103100, Pavir.4NG050800, Pavir.J179800, Pavir.5KG146500, Pavir.2NG123900, Pavir.J352500, Pavir.2NG142600, Pavir.5NG178300, Pavir.7KG265300, Pavir.2KG278900, Pavir.5NG122600, Pavir.5NG246400, Pavir.6NG270300, Pavir.1NG238800, Pavir.1NG527600,
Pavir.9NG253100, Pavir.9NG528800, Pavir.5KG607000, Pavir.8NG047100, Pavir.9KG130400, Pavir.9KG091600, Pavir.2NG172000, Pavir.9NG682500, Pavir.5KG517200, Pavir.9NG687300, Pavir.9NG767500, Pavir.9NG297100, Pavir.8NG066300, Pavir.1NG401100, Pavir.3KG196600, Pavir.2NG620700, Pavir.8KG016100, Pavir.6NG352900, Pavir.2KG247900, Pavir.7KG381600, Pavir.9KG521400, Pavir.1NG021300, Pavir.6KG345600, Pavir.3NG292100, Pavir.J102800,
Pavir.7NG407200, Pavir.9NG816800, Pavir.8NG057800, Pavir.7KG152900, Pavir.2KG430400, Pavir.1NG560100, Pavir.7KG322800, Pavir.7KG365200, Pavir.8KG379600, Pavir.3KG558700, Pavir.J394500, Pavir.1KG541400, Pavir.5KG399500, Pavir.5KG626100, Pavir.9NG041500, Pavir.9NG604100, Pavir.9KG623500, Pavir.J627100, Pavir.2NG406200, Pavir.5NG587900, Pavir.6NG033500, Pavir.7NG041200, Pavir.6NG348900, Pavir.8KG362500, Pavir.9NG725900,
Pavir.8KG257800, Pavir.J266500, Pavir.6KG344900, Pavir.1NG073400, Pavir.2NG520600, Pavir.2KG539800, Pavir.5NG120100, Pavir.8KG044600, Pavir.1NG537100, Pavir.3NG233000, Pavir.2NG287400, Pavir.1KG481700, Pavir.7KG215800, Pavir.9KG494900, Pavir.9NG302400, Pavir.1NG498400, Pavir.2NG054200, Pavir.2NG583500, Pavir.9KG563100, Pavir.9NG278600, Pavir.9NG817100, Pavir.7NG309400, Pavir.8KG062100, Pavir.9NG539900, Pavir.5NG156300,
Pavir.9NG832100, Pavir.J290600, Pavir.2KG456900, Pavir.6NG238600, Pavir.4KG385200, Pavir.2NG567800, Pavir.9NG247900, Pavir.7KG158100, Pavir.5KG598400, Pavir.8KG050000, Pavir.6KG135700, Pavir.4KG215800, Pavir.3NG200900, Pavir.6NG235900, Pavir.3KG196500, Pavir.5KG079500, Pavir.8NG209900, Pavir.2NG449800, Pavir.3KG239900, Pavir.6KG209400, Pavir.5KG273300, Pavir.9NG292900, Pavir.2KG293900, Pavir.9KG467500, Pavir.1NG445900,
Pavir.5KG732500, Pavir.7NG304600, Pavir.1NG038900, Pavir.6NG353100, Pavir.3KG433700, Pavir.7KG231100, Pavir.7KG365300, Pavir.9KG453600, Pavir.3KG467200, Pavir.9NG777700, Pavir.1NG561600, Pavir.9KG133600, Pavir.5NG067500, Pavir.2NG405600, Pavir.8NG085600, Pavir.1KG218300, Pavir.9NG789900, Pavir.3NG292300, Pavir.2KG430000, Pavir.3KG460900, Pavir.5KG134100, Pavir.2NG464400, Pavir.6NG057800, Pavir.2NG415900, Pavir.9KG432200,
Pavir.5KG047100, Pavir.3KG405900, Pavir.4NG075700
